# Peroxisome - Spirosoma sp. KCTC 42546
KEGG pathway spik04146
Organism: Spirosoma sp. KCTC 42546 (Prokaryotes > Bacteria > Bacteroidota > Spirosoma)
Projected from a reference pathway through KEGG orthologs, so not all of it need apply to this organism.
Only part of this genome's gene assignments is listed here.
Class: Cellular Processes > Transport and catabolism

Peroxisomes are essential organelles that play a key role in redox signalling and lipid homeostasis. They contribute to many crucial metabolic processes such as fatty acid oxidation, biosynthesis of ether lipids and free radical detoxification. The biogenesis of peroxisomes starts with the early peroxins PEX3, PEX16 and PEX19 and proceeds via several steps. The import of membrane proteins into peroxisomes needs PEX19 for recognition, targeting and insertion via docking at PEX3. Matrix proteins in the cytosol are recognized by peroxisomal targeting signals (PTS) and transported to the docking complex at the peroxisomal membrane. Peroxisomes' deficiencies lead to severe and often fatal inherited peroxisomal disorders (PD). PDs are usually classified in two groups. The first group is disorders of peroxisome biogenesis which include Zellweger syndrome, and the second group is single peroxisomal enzyme deficiencies.

Genes:
- EXU85_31980: NADP-dependent isocitrate dehydrogenase [K00031; EC 1.1.1.42]
- EXU85_31110: phytanoyl-CoA dioxygenase family protein [K00477; EC 1.14.11.18]
- EXU85_09525: hydroxymethylglutaryl-CoA lyase [K01640; EC 4.1.3.4]
- EXU85_02055: AMP-binding protein [K01897; EC 6.2.1.3]
- EXU85_04740: AMP-binding protein [K01897; EC 6.2.1.3]
- EXU85_30265: AMP-binding protein [K01897; EC 6.2.1.3]
- katE (EXU85_27640): catalase HPII [K03781; EC 1.11.1.6]
- EXU85_12690: superoxide dismutase [K04564; EC 1.15.1.1]
- EXU85_33010: superoxide dismutase [K04564; EC 1.15.1.1]
